Organism: Collimonas fungivorans Ter331, genome GCF_000221045.1 (Betaproteobacteria); 15 of 15 orthologous groups of one pathway present.

- AccA, Acetyl-CoA carboxylase alpha subunit (COG0825; EC 6.4.1.2): CFU_RS12060 (WP_014006318.1, 324 aa)
- AccB, Biotin carboxyl carrier protein (COG0511): CFU_RS04020 (WP_041741235.1, 154 aa)
- AccC, Biotin carboxylase (COG0439; EC 6.3.4.14): CFU_RS04015 (WP_014004766.1, 460 aa)
- AccD, Acetyl-CoA carboxylase beta subunit (COG0777; EC 6.4.1.2): CFU_RS08850 (WP_014005696.1, 301 aa), CFU_RS09695 (WP_014005861.1, 290 aa)
- FabD, Malonyl CoA-acyl carrier protein transacylase (COG0331; EC 2.3.1.39): CFU_RS08875 (WP_014005701.1, 308 aa), CFU_RS14875 (WP_014006861.1, 310 aa)
- FabH, 3-oxoacyl-[acyl-carrier-protein] synthase III (COG0332; EC 2.3.1.41;EC 2.3.1.180): CFU_RS08795 (WP_014005686.1, 626 aa), CFU_RS14880 (WP_014006862.1, 328 aa)
- FabG, 3-oxoacyl-[acyl-carrier-protein] reductase (COG1028; EC 1.1.1.100): CFU_RS00210 (WP_041740993.1, 264 aa), CFU_RS00550 (WP_041741015.1, 252 aa), CFU_RS01565 (WP_041741069.1, 285 aa), CFU_RS01600 (WP_041741072.1, 244 aa), CFU_RS01910 (WP_014004357.1, 249 aa), CFU_RS01985 (WP_014004372.1, 254 aa), CFU_RS03095 (WP_014004596.1, 256 aa), CFU_RS06245 (WP_148264955.1, 310 aa), CFU_RS06745 (WP_014005295.1, 260 aa), CFU_RS07300 (WP_014005405.1, 260 aa), CFU_RS09145 (WP_014005756.1, 250 aa), CFU_RS09175 (WP_014005762.1, 246 aa), CFU_RS09825 (WP_148264981.1, 253 aa), CFU_RS10805 (WP_041741736.1, 254 aa), CFU_RS10820 (WP_041743310.1, 258 aa), CFU_RS11430 (WP_014006196.1, 244 aa), CFU_RS12420 (WP_014006388.1, 200 aa), CFU_RS13175 (WP_041741991.1, 249 aa), CFU_RS13475 (WP_014006594.1, 252 aa), CFU_RS14415 (WP_014006773.1, 250 aa), CFU_RS14570 (WP_050808752.1, 251 aa), CFU_RS14870 (WP_014006860.1, 256 aa), CFU_RS15845 (WP_014007048.1, 255 aa), CFU_RS17985 (WP_041742331.1, 448 aa), CFU_RS19220 (WP_050808658.1, 262 aa), CFU_RS19880 (WP_014007787.1, 256 aa), CFU_RS19910 (WP_190275186.1, 254 aa)
- FabA, 3-hydroxymyristoyl/3-hydroxydecanoyl-[acyl carrier protein] dehydratase (COG0764; EC 4.2.1.59): CFU_RS06915 (WP_050808497.1, 168 aa), CFU_RS09770 (WP_041743244.1, 587 aa)
- FabI, Enoyl-[acyl-carrier-protein] reductase (COG0623; EC 1.3.1.9): CFU_RS07505 (WP_041741465.1, 260 aa)
- FabB, 3-oxoacyl-[acyl-carrier-protein] synthase (COG0304; EC 2.3.1.41): CFU_RS05645 (WP_014005075.1, 430 aa), CFU_RS09815 (WP_041741661.1, 392 aa), CFU_RS09830 (WP_014005888.1, 414 aa), CFU_RS14860 (WP_014006858.1, 413 aa)
- PaaJ, Acetyl-CoA acetyltransferase (COG0183; EC 2.3.1.9): CFU_RS00805 (WP_014004153.1, 400 aa), CFU_RS02525 (WP_041741120.1, 396 aa), CFU_RS02750 (WP_014004526.1, 397 aa), CFU_RS06270 (WP_014005198.1, 401 aa), CFU_RS17990 (WP_050808634.1, 427 aa), CFU_RS22185 (WP_014008238.1, 398 aa)
- FadB, 3-hydroxyacyl-CoA dehydrogenase (COG1250; EC 1.1.1.35): CFU_RS02745 (WP_014004525.1, 795 aa), CFU_RS06265 (WP_014005197.1, 710 aa)
- CaiD, Enoyl-CoA hydratase/carnithine racemase (COG1024; EC 4.2.1.17;EC 4.2.1.149): CFU_RS02745 (WP_014004525.1, 795 aa), CFU_RS02755 (WP_014004527.1, 254 aa), CFU_RS02835 (WP_014004541.1, 262 aa), CFU_RS02840 (WP_148264939.1, 384 aa), CFU_RS03645 (WP_014004697.1, 258 aa), CFU_RS06265 (WP_014005197.1, 710 aa), CFU_RS14145 (WP_014006722.1, 261 aa), CFU_RS22145 (WP_014008230.1, 261 aa)
- CaiA, Acyl-CoA dehydrogenase (COG1960; EC 1.3.99.-): CFU_RS02740 (WP_014004524.1, 596 aa), CFU_RS02830 (WP_041741143.1, 386 aa), CFU_RS05885 (WP_041741373.1, 829 aa), CFU_RS06035 (WP_041741385.1, 596 aa), CFU_RS06240 (WP_041741400.1, 379 aa), CFU_RS13390 (WP_014006577.1, 395 aa), CFU_RS14180 (WP_041742079.1, 402 aa), CFU_RS14185 (WP_014006730.1, 414 aa), CFU_RS14515 (WP_014006793.1, 548 aa), CFU_RS19895 (WP_041742517.1, 417 aa), CFU_RS22200 (WP_014008242.1, 394 aa)
- AcpP, Acyl carrier protein (COG0236): CFU_RS09755 (WP_014005874.1, 86 aa), CFU_RS09760 (WP_014005875.1, 90 aa), CFU_RS11275 (WP_050808560.1, 2755 aa), CFU_RS14865 (WP_014006859.1, 79 aa)

Pathway or system: Fatty acids biosynthesis.
